# Ribosome - Sphingomonas qomolangmaensis
KEGG pathway sqo03010
Organism: Sphingomonas qomolangmaensis (Prokaryotes > Bacteria > Alphaproteobacteria > Sphingomonas)
Derived from the reference map by orthology, which does not show that the pathway is active here.
Class: Genetic Information Processing > Translation

## Genes
  rpsA (NMP03_06565): 30S ribosomal protein S1 [K02945]
  rpsB (NMP03_04125): 30S ribosomal protein S2 [K02967]
  rpsC (NMP03_01340): 30S ribosomal protein S3 [K02982]
  rpsD (NMP03_13245): 30S ribosomal protein S4 [K02986]
  rpsE (NMP03_01395): 30S ribosomal protein S5 [K02988]
  rpsF (NMP03_03980): 30S ribosomal protein S6 [K02990]
  rpsG (NMP03_01290): 30S ribosomal protein S7 [K02992]
  rpsH (NMP03_01380): 30S ribosomal protein S8 [K02994]
  rpsI (NMP03_00870): 30S ribosomal protein S9 [K02996]
  rpsJ (NMP03_01305): 30S ribosomal protein S10 [K02946]
  rpsK (NMP03_01430): 30S ribosomal protein S11 [K02948]
  rpsL (NMP03_01285): 30S ribosomal protein S12 [K02950]
  rpsM (NMP03_01425): 30S ribosomal protein S13 [K02952]
  rpsN (NMP03_01375): 30S ribosomal protein S14 [K02954]
  rpsO (NMP03_12915): 30S ribosomal protein S15 [K02956]
  rpsP (NMP03_05280): 30S ribosomal protein S16 [K02959]
  rpsQ (NMP03_01355): 30S ribosomal protein S17 [K02961]
  rpsR (NMP03_03975): 30S ribosomal protein S18 [K02963]
  rpsS (NMP03_01330): 30S ribosomal protein S19 [K02965]
  rpsT (NMP03_01975): 30S ribosomal protein S20 [K02968]
  rpsU (NMP03_01860): 30S ribosomal protein S21 [K02970]
  rplA (NMP03_01075): 50S ribosomal protein L1 [K02863]
  rplB (NMP03_01325): 50S ribosomal protein L2 [K02886]
  rplC (NMP03_01310): 50S ribosomal protein L3 [K02906]
  rplD (NMP03_01315): 50S ribosomal protein L4 [K02926]
  rplE (NMP03_01370): 50S ribosomal protein L5 [K02931]
  rplF (NMP03_01385): 50S ribosomal protein L6 [K02933]
  rplL (NMP03_01060): 50S ribosomal protein L7/L12 [K02935]
  rplI (NMP03_03970): 50S ribosomal protein L9 [K02939]
  rplJ (NMP03_01065): 50S ribosomal protein L10 [K02864]
  rplK (NMP03_01080): 50S ribosomal protein L11 [K02867]
  rplM (NMP03_00875): 50S ribosomal protein L13 [K02871]
  rplN (NMP03_01360): 50S ribosomal protein L14 [K02874]
  rplO (NMP03_01405): 50S ribosomal protein L15 [K02876]
  rplP (NMP03_01345): 50S ribosomal protein L16 [K02878]
  rplQ (NMP03_01440): 50S ribosomal protein L17 [K02879]
  rplR (NMP03_01390): 50S ribosomal protein L18 [K02881]
  rplS (NMP03_05250): 50S ribosomal protein L19 [K02884]
  rplT (NMP03_15810): 50S ribosomal protein L20 [K02887]
  rplU (NMP03_07855): 50S ribosomal protein L21 [K02888]
  rplV (NMP03_01335): 50S ribosomal protein L22 [K02890]
  NMP03_01320: 50S ribosomal protein L23 [K02892]
  rplX (NMP03_01365): 50S ribosomal protein L24 [K02895]
  NMP03_09250: 50S ribosomal protein L25/general stress protein Ctc [K02897]
  rpmA (NMP03_07860): 50S ribosomal protein L27 [K02899]
  rpmB (NMP03_10115): 50S ribosomal protein L28 [K02902]
  rpmC (NMP03_01350): 50S ribosomal protein L29 [K02904]
  rpmD (NMP03_01400): 50S ribosomal protein L30 [K02907]
  rpmE (NMP03_04180): 50S ribosomal protein L31 [K02909]
  rpmF (NMP03_12315): 50S ribosomal protein L32 [K02911]
  rpmG (NMP03_09765): 50S ribosomal protein L33 [K02913]
  rpmH (NMP03_08740): 50S ribosomal protein L34 [K02914]
  rpmI (NMP03_15805): 50S ribosomal protein L35 [K02916]
  ykgO (NMP03_11365): type B 50S ribosomal protein L36 [K02919]
  NMP03_05595: 16S ribosomal RNA [K01977]
  NMP03_14305: 16S ribosomal RNA [K01977]
  NMP03_05580: 23S ribosomal RNA [K01980]
  NMP03_14320: 23S ribosomal RNA [K01980]
  rrf (NMP03_14325): 5S ribosomal RNA [K01985]
  rrf (NMP03_05575): 5S ribosomal RNA [K01985]
